Organism: Vagococcus humatus. Proteins placed by automatic annotation (unreviewed entries).

Member: tRNA-guanosine(34) preQ1 transglycosylase (EC 2.4.2.29). Genes: tgt (C7P63_05680, A0A429Z6H4)
  7-aminomethyl-7-carbaguanine + guanosine(34) in tRNA = 7-aminomethyl-7-carbaguanosine(34) in tRNA + guanine [RHEA:24104]
Member: S-adenosylmethionine:tRNA ribosyltransferase-isomerase (EC 2.4.99.17). Genes: queA (C7P63_05675, A0A429Z6E0)
  7-aminomethyl-7-carbaguanosine(34) in tRNA + S-adenosyl-L-methionine = epoxyqueuosine(34) in tRNA + adenine + L-methionine + 2 H(+) [RHEA:32155]
Member: epoxyqueuosine reductase (EC 1.17.99.6). Genes: queH (C7P63_01095, A0A3S0A5Y1)
  epoxyqueuosine(34) in tRNA + AH2 = queuosine(34) in tRNA + A + H2O [RHEA:32159]

Pathway: tRNA-queuosine biosynthesis (trna modification) in Vagococcus humatus.
